Organism: Legionella donaldsonii. Proteins placed by automatic annotation (unreviewed entries).

Member: 3-hydroxyisobutyrate dehydrogenase (EC 1.1.1.31). Genes: garR_2 (NCTC13292_02770, A0A378JC50)
  3-hydroxy-2-methylpropanoate + NAD(+) = 2-methyl-3-oxopropanoate + NADH + H(+) [RHEA:17681]

Pathway: L-valine degradation (amino-acid degradation) in Legionella donaldsonii.
